IMP biosynthesis via salvage pathway in Parambassis ranga

Class: Purine metabolism. Proteins placed by automatic annotation (unreviewed entries).

Sub-pathway: IMP from AMP
Step 1 of 1: AMP deaminase (EC 3.5.4.6). Genes: ampd3a (A0A6P7HUI1), ampd2a (A0A6P7I561), ampd1 (A0A6P7I9A4), ampd2b (A0A6P7IUN5), ampd3b (A0A6P7KCG7)
  AMP + H2O + H(+) = IMP + NH4(+) [RHEA:14777]

Sub-pathway: IMP from hypoxanthine
Step 1 of 1: hypoxanthine phosphoribosyltransferase (EC 2.4.2.8). Genes: prtfdc1b (A0A6P7K1B8), LOC114453243 (A0A6P7KGL9)
  IMP + diphosphate = hypoxanthine + 5-phospho-alpha-D-ribose 1-diphosphate [RHEA:17973]
Step 1 of 1: hypoxanthine phosphoribosyltransferase (EC 2.4.2.8). Genes: hprt1l (A0A6P7I5N8)
  IMP + diphosphate = hypoxanthine + 5-phospho-alpha-D-ribose 1-diphosphate [RHEA:17973]
  GMP + diphosphate = guanine + 5-phospho-alpha-D-ribose 1-diphosphate [RHEA:25424]
Step 1 of 1: hypoxanthine phosphoribosyltransferase (EC 2.4.2.8). Genes: hprt1 (A0A6P7J470)
  GMP + diphosphate = guanine + 5-phospho-alpha-D-ribose 1-diphosphate [RHEA:25424]
  IMP + diphosphate = hypoxanthine + 5-phospho-alpha-D-ribose 1-diphosphate [RHEA:17973]
